Pathway: Virion - Lassa virus and SFTS virus - Temnothorax americanus
KEGG pathway tame03273
Organism: Temnothorax americanus (Eukaryotes > Animals > Insects > Hymenoptera)
The steps and any description are KEGG's general ones. This genome's genes are matched to them by orthology.
Only part of this genome's gene assignments is listed here.
Class: Genetic Information Processing > Information processing in viruses

[Genes]
143906183: dystroglycan 1 [K06265]
Lamp1 (143897157): lysosomal-associated membrane protein 1/2 [K06528]
Zip (143907201): myosin heavy chain 9/10/11/14 [K10352]
